D-ribose 5-phosphate biosynthesis in Methanolobus zinderi

Class: Carbohydrate biosynthesis. Proteins placed by automatic annotation (unreviewed entries).

Member: 3-hexulose-6-phosphate synthase (EC 4.1.2.43); 5,6,7,8-tetrahydromethanopterin hydro-lyase (EC 4.2.1.147). Genes: fae-hps (HWN40_01665, A0A7D5I3S1)
  D-ribulose 5-phosphate + formaldehyde = D-arabino-hex-3-ulose 6-phosphate [RHEA:25201]
  5,6,7,8-tetrahydromethanopterin + formaldehyde = 5,10-methylenetetrahydromethanopterin + H2O [RHEA:24678]
